One subsystem of AGORA2 Bacteroides massiliensis B84634, a genome-scale metabolic model of Bacteroides massiliensis B84634, version 2.01: 18 reactions and 22 genes.

- Citrate ⇌ cis-Aconitate + H2O in the cytosol. aconitase (half-reaction A, Citrate hydro-lyase) (EC 4.2.1.3), encoded by unknown gene and g.29559.CDS.2654.
- cis-Aconitate + H2O ⇌ Isocitrate in the cytosol. aconitase (half-reaction B, Isocitrate hydro-lyase) (EC 4.2.1.3), encoded by g.29559.CDS.2654 and unknown gene.
- Isocitrate + NADP+ → 2-Oxoglutarate + CO2 + NADPH in the cytosol. Isocitrate Dehydrogenase (NADP) (EC 1.1.1.42), encoded by 1121098.4.3204_7.peg.
- CO2 + Reduced ferredoxin + Succinyl-CoA ⇌ 2-Oxoglutarate + CoA + Oxidized ferredoxin + H+ in the cytosol. 2-oxoglutarate synthase (rev) (EC 1.2.7.3), encoded by 1121098.4.3590_17.peg or 1121098.4.3591_15.peg or 1121098.4.3593_14.peg or 1121098.4.3594_16.peg or 1121098.4.480_14.peg or 1121098.4.481_15.peg.
- Citrate + CoA + H+ ⇌ Acetyl-CoA + H2O + Oxaloacetate in the cytosol. Oxaloacetate synthase, reversible (EC 2.3.3.1, 2.3.3.3, 4.1.3.7), encoded by 1121098.4.3205.peg.
- L-malate + NAD+ ⇌ H+ + NADH + Oxaloacetate in the cytosol. Malate Dehydrogenase (EC 1.1.1.299, 1.1.1.37), encoded by 1121098.4.1938_38.peg or 1121098.4.2981_38.peg.
- ITP(3-) + Oxaloacetate → CO2 + IDP(3-) + Phosphoenolpyruvate in the cytosol. ITP oxaloacetate carboxy lyase adding ITP phosphoenolpyruvate forming, irreversible, encoded by g.29559.CDS.255.
- ATP + Oxaloacetate ⇌ ADP + CO2 + Phosphoenolpyruvate in the cytosol. phosphoenolpyruvate carboxykinase (EC 4.1.1.49), encoded by 1121098.3.peg.3455.
- ATP + Bicarbonate + Pyruvate → ADP + H+ + Oxaloacetate + phosphate in the cytosol. pyruvate carboxylase (EC 6.4.1.1), encoded by g.29559.CDS.1053 or g.29559.CDS.2258.
- FADH2 + Ubiquinone-8 ⇌ FAD + Ubiquinol-8 in the cytosol. succinate dehyrdogenase (EC 1.3.99.1), encoded by g.29559.CDS.3214 and g.29559.CDS.3783.
- Fumarate + Menaquinol 8 → Menaquinone 8 + Succinate in the cytosol. fumarate reductase (EC 1.3.99.1), encoded by 1121098.4.230_22.peg or 1121098.4.231_23.peg.
- Menaquinone 8 + Succinate → Fumarate + Menaquinol 8 in the cytosol. succinate dehydrogenase (irreversible) (menaquinone8), encoded by 1121098.4.229_30.peg.
- 2-Demethylmenaquinol 8 + Fumarate → 2-Demethylmenaquinone 8 + Succinate in the cytosol. fumarate reductase (EC 1.3.99.1), encoded by 1121098.4.230_22.peg or 1121098.4.231_23.peg.
- FAD + Succinate ⇌ FADH2 + Fumarate in the cytosol. succinate dehydrogenase (EC 1.3.5.2), no gene assigned.
- Fumarate + Ubiquinol-8 → Ubiquinone-8 + Succinate in the cytosol. fumarate reductase (EC 1.3.99.1), no gene assigned.
- Ubiquinone-8 + Succinate → Fumarate + Ubiquinol-8 in the cytosol. succinate dehydrogenase (irreversible) (EC 1.3.5.2), encoded by 1121098.4.229_30.peg.
- Fumarate + H2O ⇌ L-malate in the cytosol. Fumarase (EC 4.2.1.2), encoded by 1121098.4.1264_36.peg or 1121098.4.2482_34.peg.
- ATP + CoA + Succinate ⇌ ADP + phosphate + Succinyl-CoA in the cytosol. succinyl-CoA synthetase (ADP-forming) (EC 6.2.1.5), no gene assigned.

Subsystem: Citric acid cycle